Myo-inositol degradation into D-glucuronate in Talaromyces pinophilus

Class: Polyol metabolism. Proteins placed by automatic annotation (unreviewed entries).

Sub-pathway: D-glucuronate from myo-inositol
Step 1 of 1: inositol oxygenase (EC 1.13.99.1). Genes: TCE0_022r06449 (A0A6V8H730)
  myo-inositol + O2 = D-glucuronate + H2O + H(+) [RHEA:23696]
